Pathway: Monobactam biosynthesis - Actinotignum urinale
KEGG pathway auu00261
Organism: Actinotignum urinale (Prokaryotes > Bacteria > Actinomycetota > Actinotignum)
The steps and any description are KEGG's general ones. This genome's genes are matched to them by orthology.
Only part of this genome's gene assignments is listed here.
Class: Metabolism > Biosynthesis of other secondary metabolites

Monobactams are beta-lactam antibiotics containing a monocyclic beta-lactam nucleus, which is structurally different from penicillin and cephalosporin core structures with another fused ring. This diagram shows biosynthesis of nocardicin A, a naturally occurring monobactam, via the pentapeptide formed by condensation of L-4-hydroxyphenylglycine (L-pHPG), L-arginine and L-serine. Other naturally occurring monobactams are also shown but the biosynthetic pathway is not yet fully characterized. Sulfazecin and other 3-aminomonobactamic acid derivatives are derived from serine or threonine, and tabtoxinine-beta-lactam is a phytotoxin. Aztreonam, a synthetic monobactam originally isolated as SQ 26,180 from Chromobacterium violaceum, is the first clinically used monobactam.

## Reactions
L-Aspartate => 4-Phospho-L-aspartate. ATP + L-Aspartate <=> ADP + 4-Phospho-L-aspartate (R00480, EC 2.7.2.4). Catalysed by aspartate kinase: CJ184_003920.
Pyruvate + L-Aspartate 4-semialdehyde => (2S,4S)-4-Hydroxy-2,3,4,5-tetrahydrodipicolinate. L-Aspartate 4-semialdehyde + Pyruvate <=> (2S,4S)-4-Hydroxy-2,3,4,5-tetrahydrodipicolinate + H2O (R10147, EC 4.3.3.7). Catalysed by 4-hydroxy-tetrahydrodipicolinate synthase: dapA (CJ184_000730), CJ184_002565.
(2S,4S)-4-Hydroxy-2,3,4,5-tetrahydrodipicolinate => 2,3,4,5-Tetrahydrodipicolinate. 2,3,4,5-Tetrahydrodipicolinate + NAD+ + H2O <=> (2S,4S)-4-Hydroxy-2,3,4,5-tetrahydrodipicolinate + NADH + H+ (R04198, EC 1.17.1.8). Catalysed by 4-hydroxy-tetrahydrodipicolinate reductase: dapB (CJ184_000735).
(2S,4S)-4-Hydroxy-2,3,4,5-tetrahydrodipicolinate => 2,3,4,5-Tetrahydrodipicolinate. 2,3,4,5-Tetrahydrodipicolinate + NADP+ + H2O <=> (2S,4S)-4-Hydroxy-2,3,4,5-tetrahydrodipicolinate + NADPH + H+ (R04199, EC 1.17.1.8). Catalysed by 4-hydroxy-tetrahydrodipicolinate reductase: dapB.

## Other genes on the map
CJ184_003925: aspartate-semialdehyde dehydrogenase [K00133; EC 1.2.1.11]
